Organism: Pseudolactococcus insecticola. Proteins placed by automatic annotation (unreviewed entries).

Member: UDP-glucose 4-epimerase (EC 5.1.3.2). Genes: galE (Hs20B_04890, A0A6A0B6E0)
  UDP-alpha-D-glucose = UDP-alpha-D-galactose [RHEA:22168]

Pathway: galactose metabolism (carbohydrate metabolism) in Pseudolactococcus insecticola.
